Mycolic acid biosynthesis in Brevibacterium rongguiense

Class: Lipid metabolism. Proteins placed by automatic annotation (unreviewed entries).

Member: enoyl-[acyl-carrier-protein] reductase (NADH) (EC 1.3.1.9). Genes: fabI (GSY69_03005, A0A6N9H506)
  a 2,3-saturated acyl-[ACP] + NAD(+) = a (2E)-enoyl-[ACP] + NADH + H(+) [RHEA:10240]
